Organism: Aurantimonas endophytica. Proteins placed by automatic annotation (unreviewed entries).

Sub-pathway: chorismate from D-erythrose 4-phosphate and phosphoenolpyruvate
Step 2 of 7: 3-dehydroquinate synthase (EC 4.2.3.4). Genes: aroB (GGR03_004821, A0A7W6MS68)
  7-phospho-2-dehydro-3-deoxy-D-arabino-heptonate = 3-dehydroquinate + phosphate [RHEA:21968]
Step 3 of 7: 3-dehydroquinate dehydratase (EC 4.2.1.10). Genes: aroQ (GGR03_000709, A0A7W6HAP7)
  3-dehydroquinate = 3-dehydroshikimate + H2O [RHEA:21096]
Step 4 of 7: shikimate dehydrogenase (NADP(+)) (EC 1.1.1.25). Genes: aroE (GGR03_004201, A0A7W6MRJ1)
  shikimate + NADP(+) = 3-dehydroshikimate + NADPH + H(+) [RHEA:17737]
Step 5 of 7: shikimate kinase (EC 2.7.1.71). Genes: aroK (GGR03_004822, A0A7W6MS50)
  shikimate + ATP = 3-phosphoshikimate + ADP + H(+) [RHEA:13121]
Step 6 of 7: 3-phosphoshikimate 1-carboxyvinyltransferase (EC 2.5.1.19). Genes: aroA (GGR03_004230, A0A7W6HHM7)
  3-phosphoshikimate + phosphoenolpyruvate = 5-O-(1-carboxyvinyl)-3-phosphoshikimate + phosphate [RHEA:21256]
Step 7 of 7: chorismate synthase (EC 4.2.3.5). Genes: aroC (GGR03_002046, A0A7W6HDC3)
  5-O-(1-carboxyvinyl)-3-phosphoshikimate = chorismate + phosphate [RHEA:21020]

Pathway: chorismate biosynthesis (metabolic intermediate biosynthesis) in Aurantimonas endophytica.
